XMP biosynthesis via salvage pathway in Boseongicola aestuarii

Class: Purine metabolism. Proteins placed by automatic annotation (unreviewed entries).

Sub-pathway: XMP from xanthine
Step 1 of 1: xanthine phosphoribosyltransferase (EC 2.4.2.22); hypoxanthine phosphoribosyltransferase (EC 2.4.2.8). Genes: gpt (BOA8489_00562, A0A238IX84)
  XMP + diphosphate = xanthine + 5-phospho-alpha-D-ribose 1-diphosphate [RHEA:10800]
  IMP + diphosphate = hypoxanthine + 5-phospho-alpha-D-ribose 1-diphosphate [RHEA:17973]
  GMP + diphosphate = guanine + 5-phospho-alpha-D-ribose 1-diphosphate [RHEA:25424]
